Cell wall organisation > pectin > rhamnogalacturonan II > biosynthesis
Helianthus annuus, MapMan bin assignment (PLAZA 5.0)

Identifier: 21.3.3.1
Parent bin: Cell wall organisation > pectin > rhamnogalacturonan II
Child terms with annotated genes: Cell wall organisation > pectin > rhamnogalacturonan II > biosynthesis > 1,3-alpha-D-xylosyltransferase (1); Cell wall organisation > pectin > rhamnogalacturonan II > biosynthesis > 2-keto-3-deoxymanno-octulosonic acid (KDO) biosynthesis (3)

Cell wall organisation > pectin > rhamnogalacturonan II > biosynthesis > 1,3-alpha-D-xylosyltransferase (1):
HanXRQChr04g0120881

Cell wall organisation > pectin > rhamnogalacturonan II > biosynthesis > 2-keto-3-deoxymanno-octulosonic acid (KDO) biosynthesis (3):
- HanXRQChr11g0328431
- HanXRQChr14g0449761
- HanXRQChr17g0542071
